Asparagine biosynthesis in Cryptobacterium curtum DSM 15641

Genome GCF_000023845.1 (Actinomycetota); 1 of 2 orthologous groups present.

- AsnB, Asparagine synthetase B (glutamine-hydrolyzing) (COG0367; EC 6.3.5.4): CCUR_RS05955 (WP_015778746.1, 649 aa)
Not found in this genome: AsnA (COG2502)
